Organism: Lolium perenne
Source: MapMan bin assignment (PLAZA 5.0)

Genes assigned to this bin (2):
- V3.Lp_chr1_0G19680
- V3.Lp_chr1_0G19714

MapMan bin: Carbohydrate metabolism > oligosaccharide metabolism > stachyose synthase
Identifier: 3.4.3
Parent bin: Carbohydrate metabolism > oligosaccharide metabolism
